Organism: Pseudooceanicola algae. Proteins placed by automatic annotation (unreviewed entries).

Sub-pathway: 7,8-dihydrofolate from 2-amino-4-hydroxy-6-hydroxymethyl-7,8-dihydropteridine diphosphate and 4-aminobenzoate
Step 1 of 2: dihydropteroate synthase (EC 2.5.1.15). Genes: PSAL_002730 (A0A418SET0)
  (7,8-dihydropterin-6-yl)methyl diphosphate + 4-aminobenzoate = 7,8-dihydropteroate + diphosphate [RHEA:19949]
Step 2 of 2: tetrahydrofolate synthase (EC 6.3.2.17); dihydrofolate synthase (EC 6.3.2.12). Genes: folC (PSAL_030390, A0A418SGI5)
  (6S)-5,6,7,8-tetrahydrofolyl-(gamma-L-Glu)(n) + L-glutamate + ATP = (6S)-5,6,7,8-tetrahydrofolyl-(gamma-L-Glu)(n+1) + ADP + phosphate + H(+) [RHEA:10580]
  7,8-dihydropteroate + L-glutamate + ATP = 7,8-dihydrofolate + ADP + phosphate + H(+) [RHEA:23584]
  10-formyltetrahydrofolyl-(gamma-L-Glu)(n) + L-glutamate + ATP = 10-formyltetrahydrofolyl-(gamma-L-Glu)(n+1) + ADP + phosphate + H(+) [RHEA:51904]
  (6R)-5,10-methylenetetrahydrofolyl-(gamma-L-Glu)(n) + L-glutamate + ATP = (6R)-5,10-methylenetetrahydrofolyl-(gamma-L-Glu)(n+1) + ADP + phosphate + H(+) [RHEA:51912]

Not placed at a step:
Other members. Genes: PSAL_029790 (A0A418SGC2)

Pathway: tetrahydrofolate biosynthesis (cofactor biosynthesis) in Pseudooceanicola algae.
